A KEGG organism pathway
Organism: Melaminivora suipulveris (Prokaryotes > Bacteria > Betaproteobacteria > Melaminivora)
Genes are placed on KEGG's reference pathway by orthology. The organism may not use every step.

[Reaction sequence 1]
1) L-Serine <=> O-Acetyl-L-serine. L-Serine + Acetyl-CoA <=> O-Acetyl-L-serine + CoA (R00586, EC 2.3.1.30). Catalysed by serine O-acetyltransferase: cysE (C6568_14660).
2) O-Acetyl-L-serine + Hydrogen sulfide => L-Cysteine. O-Acetyl-L-serine + Hydrogen sulfide <=> L-Cysteine + Acetate (R00897, EC 2.5.1.47). Catalysed by cysteine synthase: cysK (C6568_11670), C6568_13840.

[Reaction sequence 2 (genes listed for only part of it)]
1) L-Aspartate => 4-Phospho-L-aspartate. ATP + L-Aspartate <=> ADP + 4-Phospho-L-aspartate (R00480, EC 2.7.2.4). Catalysed by aspartate kinase: C6568_01800.
2) 4-Phospho-L-aspartate => L-Aspartate 4-semialdehyde. L-Aspartate 4-semialdehyde + Orthophosphate + NADP+ <=> 4-Phospho-L-aspartate + NADPH + H+ (R02291, EC 1.2.1.11). Catalysed by aspartate-semialdehyde dehydrogenase: asd (C6568_02960).
3) L-Aspartate 4-semialdehyde <=> L-Homoserine. L-Homoserine + NAD+ <=> L-Aspartate 4-semialdehyde + NADH + H+ (R01773, EC 1.1.1.3). Catalysed by homoserine dehydrogenase: C6568_02825. Alternatively: L-Homoserine + NADP+ <=> L-Aspartate 4-semialdehyde + NADPH + H+ (R01775, EC 1.1.1.3). Catalysed by homoserine dehydrogenase: C6568_02825.
4) L-Homoserine <=> O-Succinyl-L-homoserine. Succinyl-CoA + L-Homoserine <=> CoA + O-Succinyl-L-homoserine (R01777, EC 2.3.1.46). Catalysed by homoserine O-acetyltransferase/O-succinyltransferase: C6568_09270, C6568_09590.
5) O-Succinyl-L-homoserine => L-Cystathionine. Reaction R03260. No gene is listed for this step.
6) From the product of step 3: L-Homoserine => O-Phospho-L-homoserine. Reaction R01771. No gene is listed for this step.
7) O-Phospho-L-homoserine => L-Cystathionine. Reaction R13363. No gene is listed for this step.
8) L-Cystathionine => L-Homocysteine. L-Cystathionine + H2O <=> L-Homocysteine + Ammonia + Pyruvate (R01286, EC 4.4.1.13). Catalysed by cysteine-S-conjugate beta-lyase: C6568_01465.
9) L-Homocysteine => L-Methionine. 5-Methyltetrahydrofolate + L-Homocysteine <=> Tetrahydrofolate + L-Methionine (R00946, EC 2.1.1.13). Catalysed by 5-methyltetrahydrofolate--homocysteine methyltransferase: C6568_08200, C6568_08625. Alternatively: 5-Methyltetrahydropteroyltri-L-glutamate + L-Homocysteine <=> Tetrahydropteroyltri-L-glutamate + L-Methionine (R04405, EC 2.1.1.14). Catalysed by 5-methyltetrahydropteroyltriglutamate--homocysteine methyltransferase: C6568_14810.

[Reaction sequence 3 (genes listed for only part of it)]
1) L-Methionine => S-Adenosyl-L-methionine. Orthophosphate + Diphosphate + S-Adenosyl-L-methionine <=> ATP + L-Methionine + H2O (R00177, EC 2.5.1.6). Catalysed by S-adenosylmethionine synthetase: C6568_04525.
2) S-Adenosyl-L-methionine => S-Adenosyl-L-homocysteine. S-Adenosyl-L-methionine + DNA cytosine <=> S-Adenosyl-L-homocysteine + 5-Methylcytosine in DNA (R04858, EC 2.1.1.37). Catalysed by DNA (cytosine-5)-methyltransferase 1: C6568_06320.
3) S-Adenosyl-L-homocysteine => L-Homocysteine. S-Adenosyl-L-homocysteine + H2O <=> Adenosine + L-Homocysteine (R00192, EC 3.13.2.1). Catalysed by adenosylhomocysteinase: C6568_05210.
4) L-Serine + L-Homocysteine => L-Cystathionine. Reaction R01290. No gene is listed for this step.

[Further reactions]
* S-Adenosyl-L-methionine => S-Adenosylmethioninamine. S-Adenosyl-L-methionine + H+ <=> S-Adenosylmethioninamine + CO2 (R00178, EC 4.1.1.50). Catalysed by S-adenosylmethionine decarboxylase: speD (C6568_04310).
* S-Adenosylmethioninamine => 5'-Methylthioadenosine. S-Adenosylmethioninamine + Putrescine <=> 5'-Methylthioadenosine + Spermidine (R01920, EC 2.5.1.16). Catalysed by spermidine synthase: C6568_04315, C6568_09655.
* 5'-Methylthioadenosine => 5-Methylthio-D-ribose. 5'-Methylthioadenosine + H2O <=> Adenine + 5-Methylthio-D-ribose (R01401, EC 3.2.2.9). Catalysed by adenosylhomocysteine nucleosidase: C6568_09790.
* 5'-Methylthioadenosine => S-Methyl-5-thio-D-ribose 1-phosphate. 5'-Methylthioadenosine + Orthophosphate <=> Adenine + S-Methyl-5-thio-D-ribose 1-phosphate (R01402, EC 2.4.2.28). Catalysed by purine-nucleoside/S-methyl-5'-thioadenosine phosphorylase / adenosine deaminase: pgeF (C6568_00840).
* 4-Methylthio-2-oxobutanoic acid => L-Methionine. 4-Methylthio-2-oxobutanoic acid + L-Glutamate <=> L-Methionine + 2-Oxoglutarate (R07396, EC 2.6.1.57). Catalysed by aromatic-amino-acid transaminase: C6568_17275.
* S-Adenosyl-L-homocysteine => S-Ribosyl-L-homocysteine. S-Adenosyl-L-homocysteine + H2O <=> S-Ribosyl-L-homocysteine + Adenine (R00194, EC 3.2.2.9). Catalysed by adenosylhomocysteine nucleosidase: C6568_09790.
* Methanethiol => L-Methionine. O-Acetyl-L-homoserine + Methanethiol <=> L-Methionine + Acetate (R00651, EC 2.5.1.49). Catalysed by O-acetylhomoserine (thiol)-lyase: C6568_01530, C6568_14875.
* L-Homoserine => O-Acetyl-L-homoserine. Acetyl-CoA + L-Homoserine <=> CoA + O-Acetyl-L-homoserine (R01776, EC 2.3.1.31). Catalysed by homoserine O-acetyltransferase/O-succinyltransferase: C6568_09270, C6568_09590.
* O-Acetyl-L-homoserine => L-Homocysteine. O-Acetyl-L-homoserine + Hydrogen sulfide <=> L-Homocysteine + Acetate (R01287, EC 2.5.1.49). Catalysed by O-acetylhomoserine (thiol)-lyase: C6568_01530, C6568_14875.
* O-Acetyl-L-homoserine => L-Homocysteine. O-Acetyl-L-homoserine + Thiosulfate + Thioredoxin + H+ <=> L-Homocysteine + Sulfite + Thioredoxin disulfide + Acetate (R02026). Catalysed by O-acetylhomoserine (thiol)-lyase: C6568_01530, C6568_14875.
* 2-Oxobutanoate <=> (S)-2-Aminobutanoate. (S)-2-Aminobutanoate + 2-Oxoglutarate <=> 2-Oxobutanoate + L-Glutamate (R10991, EC 2.6.1.42). Catalysed by branched-chain amino acid aminotransferase: C6568_07995.
* (S)-2-Aminobutanoate => gamma-L-Glutamyl-L-2-aminobutyrate. ATP + L-Glutamate + (S)-2-Aminobutanoate <=> ADP + Orthophosphate + gamma-L-Glutamyl-L-2-aminobutyrate (R10993, EC 6.3.2.2). Catalysed by glutamate---cysteine ligase: gshA (C6568_15425), gshA (C6568_10490).
* gamma-L-Glutamyl-L-2-aminobutyrate => Ophthalmate. ATP + gamma-L-Glutamyl-L-2-aminobutyrate + Glycine <=> ADP + Orthophosphate + Ophthalmate (R10994, EC 6.3.2.3). Catalysed by glutathione synthase: C6568_10505.
* O-Succinyl-L-homoserine => L-Homocysteine. O-Succinyl-L-homoserine + Hydrogen sulfide <=> L-Homocysteine + Succinate (R01288, EC 2.5.1.-). Catalysed by O-succinylhomoserine sulfhydrylase: C6568_15520.
* L-Cysteine <=> Pyruvate. L-Cysteine + H2O <=> Hydrogen sulfide + Pyruvate + Ammonia (R00782, EC 4.4.1.13). Catalysed by cysteine-S-conjugate beta-lyase: C6568_01465.
* Mercaptopyruvate => Pyruvate. Mercaptopyruvate + Thioredoxin <=> Hydrogen sulfide + Pyruvate + Thioredoxin disulfide (R03105, EC 2.8.1.2). Catalysed by thiosulfate/3-mercaptopyruvate sulfurtransferase: C6568_03225, C6568_13730.
* L-Cystine => Thiocysteine. L-Cystine + H2O <=> Pyruvate + Ammonia + Thiocysteine (R02408, EC 4.4.1.13). Catalysed by cysteine-S-conjugate beta-lyase: C6568_01465.
* L-Serine => Dehydroalanine. L-Serine <=> Dehydroalanine + H2O (R00590, EC 4.3.1.17). Catalysed by L-serine dehydratase: C6568_08480.
* O-Phospho-L-serine <=> 3-Phosphonooxypyruvate. O-Phospho-L-serine + 2-Oxoglutarate <=> 3-Phosphonooxypyruvate + L-Glutamate (R04173, EC 2.6.1.52). Catalysed by phosphoserine aminotransferase: C6568_01150.
* 3-Phosphonooxypyruvate <=> 3-Phospho-D-glycerate. 3-Phospho-D-glycerate + NAD+ <=> 3-Phosphonooxypyruvate + NADH + H+ (R01513, EC 1.1.1.95). Catalysed by D-3-phosphoglycerate dehydrogenase / 2-oxoglutarate reductase: C6568_01720, C6568_03855.
* O-Phospho-L-serine => L-Cysteine. O-Phospho-L-serine + Hydrogen sulfide <=> L-Cysteine + Orthophosphate (R07274, EC 2.5.1.47). Catalysed by cysteine synthase: cysK, C6568_13840.
* O-Acetyl-L-serine => S-Sulfo-L-cysteine. O-Acetyl-L-serine + Thiosulfate <=> S-Sulfo-L-cysteine + Acetate (R03132, EC 2.5.1.144). Catalysed by S-sulfo-L-cysteine synthase (O-acetyl-L-serine-dependent): C6568_14510.
* (2R)-3-Sulfolactate <=> 3-Sulfopyruvate. (2R)-3-Sulfolactate + NAD+ <=> 3-Sulfopyruvate + NADH + H+ (R07136, EC 1.1.1.37). Catalysed by malate dehydrogenase: C6568_02095.

Name of this pathway: Cysteine and methionine metabolism - Melaminivora suipulveris
KEGG pathway mela00270
Class: Metabolism > Amino acid metabolism

[Modules complete in this genome]
* Cysteine biosynthesis, serine => cysteine (M00021)
